Pathway: Efferocytosis - Dromaius novaehollandiae (emu)
KEGG pathway dne04148
Organism: Dromaius novaehollandiae (emu) (Eukaryotes > Animals > Birds > Palaeognathae)
Projected from a reference pathway through KEGG orthologs, so not all of it need apply to this organism.
Class: Cellular Processes > Transport and catabolism

## Interactions and regulation (reference wiring, genes placed by orthology)
CASP3 activates XKR8 group (XKR8, XKR9, XKR7, XKR6, XKR4).
CASP3 inhibits ATP8A2 group (ATP8A2, ATP8A1, ATP11C, ATP11B, ATP11A).
XKR8 group binds BSG.
XKR8 group changes state to Phosphatidylserine.
Phosphatidylserine binds MFGE8, GAS6, PROS1, ADGRB1, HAVCR2/112994326 [TIMD4] and STAB1/STAB2.
MFGE8 binds ITGAV.
ITGAV binds ITGB3/ITGB5.
ITGB3/ITGB5 binds PTK2.
PTK2 phosphorylates BCAR1.
BCAR1 binds CRKL/CRK.
CRKL/CRK activates DOCK1 by binding.
DOCK1 activates RAC1.
RAC1 activates ABCA7/ABCA1.
GAS6 binds MERTK and TYRO3.
MERTK indirectly activates MAPK1.
MAPK1 indirectly induces expression of PTGS2 and ATP2A3/ATP2A1/ATP2A2.
PTGS2 indirectly activates Prostaglandin E2.
Prostaglandin E2 activates PTGER2/PTGER4.
PTGER2/PTGER4 indirectly activates CREB1.
ATP2A3/ATP2A1/ATP2A2 indirectly inhibits CAMK2D/CAMK2G/CAMK2A.
CAMK2D/CAMK2G/CAMK2A phosphorylates MAPK13 group (MAPK13, MAPK14, MAPK12, MAPK11).
MAPK13 group phosphorylates MAPKAPK2.
MAPKAPK2 changes state to ALOX5 (phosphorylation).
TYRO3 binds ELMO1.
ELMO1 binds DOCK1.
PROS1 binds MERTK and TYRO3.
ADGRB1 binds ELMO1.
HAVCR2/112994326 [TIMD4] activates RAC1.
STAB1/STAB2 binds GULP1.
GULP1 activates RAC1.
ATP8A2 group binds CDC50A.
ATP8A2 group changes state to Phosphatidylserine.
ATP binds P2RY2/P2RY6/P2RY12.
UTP binds P2RY2/P2RY6/P2RY12.
Sphingosine 1-phosphate binds S1PR1.
S1PR1 activates NFATC2/NFATC1/NFATC3.
NFATC2/NFATC1/NFATC3 induces expression of HIF1A/ARNT.
CX3CL1 binds CX3CR1.
CX3CR1 indirectly induces expression of MERTK.
THBS1 binds CD36.
CD36 indirectly activates MAP2K1/MAP2K2.
MAP2K1/MAP2K2 phosphorylates MAPK1.
ANO6 group (ANO6, ANO3, ANO4, ANO5, ANO7, ANO9) changes state to Phosphatidylserine.
CALR3 binds LRP1 and C1QA/C1QB/C1QC.
C1QA/C1QB/C1QC binds LRP1 and SCARF1.
LRP1 binds GULP1.
SCARF1 binds GULP1.
CD47 binds 112987259 [SIRPA_B1_G].
112987259 [SIRPA_B1_G] activates PTPN6, PTPN11/112983482 [PTPN11] and PECAM1.
PECAM1 activates PTPN6.
PECAM1 binds PECAM1.
ADAM17 group (ADAM17, ADAM10, ADAM9, 112994031 [ADAM9]) inhibits MERTK.
MEGF11/MEGF10 binds C1QA/C1QB/C1QC and GULP1.
JAK2 phosphorylates MAPK1.
MAPK1 activates CEBPB.
CEBPB induces expression of PPARG.
PPARG binds RXRA.
PPARG induces expression of MERTK, GAS6, MFGE8 and CD36.
RAB5A/RAB5B/RAB5C binds TGFBRAP1 group (TGFBRAP1, VPS8, VPS11, VPS16, VPS18, VPS33A).
S-Adenosyl-L-methionine activates DNMT3A.
DNMT3A indirectly inhibits DUSP5 group (DUSP5, DUSP4, DUSP16, DUSP8, DUSP7).
DUSP5 group inhibits MAPK1.
NAD+ activates SIRT1.
SIRT1 activates PBX1.
PBX1 induces expression of IL10.
SLC66A1L/SLC66A1 changes state to L-Arginine.
VPS11 group (VPS11, VPS16, VPS18, VPS33A, VPS39, VPS41) binds RAB7A/RAB7B.
LIPA group (LIPA, 112981630 [LIPA], 112997044 [LIPA], 112979746 [LIPA]) activates NR1H3 and PPARD/PPARG.
NR1H3 induces expression of ABCA7/ABCA1.
PLA2G15 activates PPARD/PPARG.

## Genes
CASP3 (112986139): caspase-3 [K02187; EC 3.4.22.56]
CASP7 (112993680): caspase-7 isoform X1 [K04397; EC 3.4.22.60]
112987315: caspase-1-like isoform X1 [K01370; EC 3.4.22.36]
PANX1 (112988583): pannexin-1 isoform X1 [K03443]
P2RY2 (112981941): P2Y purinoceptor 2 [K04269]
P2RY6 (112981923): P2Y purinoceptor 6 [K04272]
P2RY12 (112981341): P2Y purinoceptor 12 [K04298]
SPHK1 (112985338): sphingosine kinase 1 [K04718; EC 2.7.1.91]
S1PR1 (112979820): sphingosine 1-phosphate receptor 1 isoform X1 [K04288]
PLA2G6 (112984354): 85/88 kDa calcium-independent phospholipase A2 isoform X1 [K16343; EC 3.1.1.4]
ABCA7 (112988093): ATP-binding cassette sub-family A member 7 [K05641]
ABCA1 (112982179): ATP-binding cassette sub-family A member 1 [K05641]
GPR132 (112991667): probable G-protein coupled receptor 132 [K08426]
ADAM17 (112981540): disintegrin and metalloproteinase domain-containing protein 17 [K06059; EC 3.4.24.86]
ADAM10 (112991137): disintegrin and metalloproteinase domain-containing protein 10 [K06704; EC 3.4.24.81]
CX3CL1 (112985407): fractalkine [K05508]
CX3CR1 (112994520): CX3C chemokine receptor 1 [K04192]
NFATC2 (112982902): nuclear factor of activated T-cells, cytoplasmic 2 isoform X1 [K17332]
NFATC1 (112992526): nuclear factor of activated T-cells, cytoplasmic 1 isoform X1 [K04446]
NFATC3 (112984298): nuclear factor of activated T-cells, cytoplasmic 3 [K17333]
HIF1A (112991390): hypoxia-inducible factor 1-alpha [K08268]
ARNT (112990035): aryl hydrocarbon receptor nuclear translocator isoform X1 [K09097]
JAK2 (112981649): tyrosine-protein kinase JAK2 isoform X1 [K04447; EC 2.7.10.2]
MAPK1 (112985606): mitogen-activated protein kinase 1 [K04371; EC 2.7.11.24]
CEBPB (112982872): CCAAT/enhancer-binding protein beta [K10048]
PPARG (112982856): peroxisome proliferator-activated receptor gamma isoform X1 [K08530]
RXRA (112979897): retinoic acid receptor RXR-alpha isoform X1 [K08524]
MFGE8 (112996038): lactadherin isoform X1 [K17253]
GAS6 (112981375): growth arrest-specific protein 6 [K05464]
MERTK (112989390): tyrosine-protein kinase Mer isoform X1 [K05117; EC 2.7.10.1]
CD36 (112980301): platelet glycoprotein 4 [K06259]
THBS1 (112980711): thrombospondin-1 [K16857]
MAP2K1 (112996257): dual specificity mitogen-activated protein kinase kinase 1 isoform X1 [K04368; EC 2.7.12.2]
MAP2K2 (112994722): dual specificity mitogen-activated protein kinase kinase 2 [K04369; EC 2.7.12.2]
PTGS2 (112983769): prostaglandin G/H synthase 2 [K11987; EC 1.14.99.1]
PTGER2 (112988539): prostaglandin E2 receptor EP2 subtype [K04259]
PTGER4 (112983600): prostaglandin E2 receptor EP4 subtype [K04261]
DNMT3A (112984763): DNA (cytosine-5)-methyltransferase 3A [K17398; EC 2.1.1.37]
CREB1 (112989830): cyclic AMP-responsive element-binding protein 1 [K05870]
ATP2A3 (112987338): sarcoplasmic/endoplasmic reticulum calcium ATPase 3 isoform X1 [K05853; EC 7.2.2.10]
ATP2A1 (112985068): sarcoplasmic/endoplasmic reticulum calcium ATPase 1 [K05853; EC 7.2.2.10]
ATP2A2 (112991845): sarcoplasmic/endoplasmic reticulum calcium ATPase 2 isoform X1 [K05853; EC 7.2.2.10]
CAMK2D (112986149): calcium/calmodulin-dependent protein kinase type II subunit delta isoform X1 [K04515; EC 2.7.11.17]
CAMK2G (112980209): calcium/calmodulin-dependent protein kinase type II subunit gamma isoform X1 [K04515; EC 2.7.11.17]
CAMK2A (112996935): calcium/calmodulin-dependent protein kinase type II subunit alpha isoform X1 [K04515; EC 2.7.11.17]
MAPK13 (112990255): mitogen-activated protein kinase 13 isoform X1 [K04441; EC 2.7.11.24]
MAPK14 (112990256): mitogen-activated protein kinase 14 isoform X1 [K04441; EC 2.7.11.24]
MAPK12 (112990935): mitogen-activated protein kinase 12 isoform X1 [K04441; EC 2.7.11.24]
MAPK11 (112990942): mitogen-activated protein kinase 11 isoform X1 [K04441; EC 2.7.11.24]
MAPKAPK2 (112990346): MAP kinase-activated protein kinase 2 [K04443; EC 2.7.11.1]
ALOX5 (112990662): arachidonate 5-lipoxygenase [K00461; EC 1.13.11.34]
DUSP5 (112993668): dual specificity protein phosphatase 5 [K04459; EC 3.1.3.16, 3.1.3.48]
DUSP4 (112989292): dual specificity protein phosphatase 4 [K04459; EC 3.1.3.16, 3.1.3.48]
DUSP16 (112991515): dual specificity protein phosphatase 16 [K04459; EC 3.1.3.16, 3.1.3.48]
DUSP8 (112978965): dual specificity protein phosphatase 8 isoform X1 [K04459; EC 3.1.3.16, 3.1.3.48]
DUSP7 (112986954): dual specificity protein phosphatase 7 [K04459; EC 3.1.3.16, 3.1.3.48]
ANO6 (112983062): anoctamin-6 isoform X1 [K19500]
ANO3 (112996305): anoctamin-3 isoform X1 [K19498]
ANO4 (112988783): anoctamin-4 [K19499]
ANO5 (112979974): LOW QUALITY PROTEIN: anoctamin-5 [K19480]
ANO7 (112988680): anoctamin-7 [K19501]
ANO9 (112991578): anoctamin-9 [K19503]
BSG (112988060): basigin [K06535]
XKR8 (112984560): XK-related protein 8 [K26813]
XKR9 (112992220): LOW QUALITY PROTEIN: XK-related protein 9 [K26814]
XKR7 (112987236): XK-related protein 7 [K26811]
XKR6 (112992464): XK-related protein 6 [K26811]
XKR4 (112981908): XK-related protein 4 [K26811]
ATP8A2 (112988414): phospholipid-transporting ATPase IB [K14802; EC 7.6.2.1]
ATP8A1 (112979462): phospholipid-transporting ATPase IA isoform X1 [K14802; EC 7.6.2.1]
ATP11C (112989661): phospholipid-transporting ATPase IG isoform X1 [K26934; EC 7.6.2.1]
ATP11B (112980152): probable phospholipid-transporting ATPase IF [K26934; EC 7.6.2.1]
ATP11A (112981383): probable phospholipid-transporting ATPase IH isoform X1 [K26934; EC 7.6.2.1]
CDC50A (112984429): cell cycle control protein 50A [K26935]
PROS1 (112996789): vitamin K-dependent protein S isoform X1 [K03908]
ITGAV (112989242): integrin alpha-V [K06487]
ITGB3 (112982807): integrin beta-3 [K06493]
ITGB5 (112996357): integrin beta-5 [K06588]
TYRO3 (112980671): tyrosine-protein kinase receptor TYRO3 isoform X1 [K05116; EC 2.7.10.1]
ADGRB1 (112991285): adhesion G protein-coupled receptor B1 isoform X1 [K04596]
112994326: T-cell immunoglobulin and mucin domain-containing protein 4-like [K26936]
HAVCR2 (112994377): hepatitis A virus cellular receptor 2 isoform X1 [K20413]
STAB1 (112986935): stabilin-1 [K19020]
STAB2 (112993921): stabilin-2 isoform X1 [K19013]
PTK2 (112991286): focal adhesion kinase 1 isoform X1 [K05725; EC 2.7.10.2]
BCAR1 (112987467): breast cancer anti-estrogen resistance protein 1 [K05726]
CRKL (112994640): crk-like protein [K04438]
CRK (112986346): adapter molecule crk isoform X1 [K04438]
ELMO1 (112984329): engulfment and cell motility protein 1 isoform X1 [K12366]
DOCK1 (112992655): dedicator of cytokinesis protein 1 isoform X1 [K13708]
RAC1 (112992828): ras-related C3 botulinum toxin substrate 1 isoform X1 [K04392]
112994031: LOW QUALITY PROTEIN: disintegrin and metalloproteinase domain-containing protein 9-like [K06834; EC 3.4.24.-]
ADAM9 (112991605): disintegrin and metalloproteinase domain-containing protein 9 [K06834; EC 3.4.24.-]
CALR3 (112986596): calreticulin-3 [K08057]
C1QA (112988464): complement C1q subcomponent subunit A [K03986]
C1QB (112988471): complement C1q subcomponent subunit B [K03987]
C1QC (112988463): complement C1q subcomponent subunit C [K03988]
LRP1 (112992707): prolow-density lipoprotein receptor-related protein 1 [K04550]
MEGF11 (112996296): multiple epidermal growth factor-like domains protein 11 [K24068]
MEGF10 (112992391): multiple epidermal growth factor-like domains protein 10 [K24068]
SCARF1 (112986341): scavenger receptor class F member 1 [K24318]
GULP1 (112980344): PTB domain-containing engulfment adapter protein 1 isoform X1 [K23285]
RAB17 (112985791): ras-related protein Rab-17 [K07909]
RAB5A (112985288): ras-related protein Rab-5A [K07887]
RAB5B (112995188): ras-related protein Rab-5B [K07888]
RAB5C (112992608): ras-related protein Rab-5C [K07889]
TGFBRAP1 (112984955): transforming growth factor-beta receptor-associated protein 1 isoform X1 [K20177]
VPS8 (112983435): vacuolar protein sorting-associated protein 8 homolog isoform X1 [K20178]
VPS11 (112991631): vacuolar protein sorting-associated protein 11 homolog [K20179]
VPS16 (112993989): vacuolar protein sorting-associated protein 16 homolog [K20180]
VPS18 (112987577): vacuolar protein sorting-associated protein 18 homolog isoform X1 [K20181]
VPS33A (112991822): vacuolar protein sorting-associated protein 33A [K20182]
RAB14 (112979910): ras-related protein Rab-14 [K07881]
VPS39 (112980675): vam6/Vps39-like protein [K20183]
VPS41 (112996116): vacuolar protein sorting-associated protein 41 homolog isoform X1 [K20184]
RAB7A (112995196): ras-related protein Rab-7a [K07897; EC 3.6.5.2]
RAB7B (112990375): ras-related protein Rab-7b [K07898]
SLC66A1L (112981346): LOW QUALITY PROTEIN: putative uncharacterized protein PQLC2L [K23678]
SLC66A1 (112990641): lysosomal amino acid transporter 1 homolog isoform X1 [K23678]
ARG2 (112980743): arginase-2, mitochondrial [K01476; EC 3.5.3.1]
ODC1 (112981513): ornithine decarboxylase [K01581; EC 4.1.1.17]
CH25H (112979724): cholesterol 25-hydroxylase [K10223; EC 1.14.99.38]
NR1H3 (112979212): oxysterols receptor LXR-alpha isoform X1 [K08536]
CPT1A (112991581): carnitine O-palmitoyltransferase 1, liver isoform [K08765; EC 2.3.1.21]
112984409: cytochrome b-c1 complex subunit Rieske, mitochondrial [K00411; EC 7.1.1.8]
SIRT1 (112986862): NAD-dependent protein deacetylase sirtuin-1 [K11411; EC 2.3.1.286]
PBX1 (112997383): pre-B-cell leukemia transcription factor 1 isoform X1 [K09355]
IL10 (112990134): interleukin-10 [K05443]
112981630: lysosomal acid lipase/cholesteryl ester hydrolase-like isoform X1 [K01052; EC 3.1.1.13]
LIPA (112979725): lysosomal acid lipase/cholesteryl ester hydrolase [K01052; EC 3.1.1.13]
112997044: lysosomal acid lipase/cholesteryl ester hydrolase-like [K01052; EC 3.1.1.13]
112979746: lysosomal acid lipase/cholesteryl ester hydrolase-like [K01052; EC 3.1.1.13]
PLA2G15 (112984301): group XV phospholipase A2 [K06129; EC 3.1.1.5]
PPARD (112990289): peroxisome proliferator-activated receptor delta isoform X1 [K04504]
SLC2A1 (112980576): solute carrier family 2, facilitated glucose transporter member 1 [K07299]
SLC16A1 (112990224): monocarboxylate transporter 1 [K08179]
SGK1 (112995692): serine/threonine-protein kinase Sgk1 isoform X1 [K13302; EC 2.7.11.1]
CD47 (112990514): leukocyte surface antigen CD47 isoform X1 [K06266]
CD24 (112995167): signal transducer CD24 [K06469]
PECAM1 (112982600): platelet endothelial cell adhesion molecule isoform X1 [K06471]
112987259: tyrosine-protein phosphatase non-receptor type substrate 1-like [K06551]
PTPN6 (112991073): tyrosine-protein phosphatase non-receptor type 6 isoform X1 [K05697; EC 3.1.3.48]
112983482: tyrosine-protein phosphatase non-receptor type 11-like [K07293; EC 3.1.3.48]
PTPN11 (112991774): tyrosine-protein phosphatase non-receptor type 11 [K07293; EC 3.1.3.48]

## Compounds on the reference map, across all species
ATP; NAD+; S-Adenosyl-L-methionine; D-Glucose; L-Arginine; L-Methionine; UTP; L-Ornithine; Putrescine; Fatty acid; (S)-Lactate; Cholesterol; Prostaglandin E2; Cholesterol ester; Phosphatidylserine; 1-Acyl-sn-glycero-3-phosphocholine; Sphingosine 1-phosphate; Lipoxin A4; 25-Hydroxycholesterol; Cholest-5-ene-3beta,26-diol; Resolvin D1

## Related pathways
Glycolysis / Gluconeogenesis; Autophagy - animal; Phagosome
